CTP biosynthesis via de novo pathway in Sphingobacterium deserti

Class: Pyrimidine metabolism. Proteins placed by automatic annotation (unreviewed entries).

Sub-pathway: UDP from UMP (UMPK route)
Step 1 of 1: UMP kinase (EC 2.7.4.22). Genes: pyrH (DI53_0852, A0A0B8TB54)
  UMP + ATP = UDP + ADP [RHEA:24400]

Sub-pathway: CTP from UDP
Step 2 of 2: CTP synthase (glutamine hydrolyzing) (EC 6.3.4.2). Genes: pyrG (DI53_2405, A0A0B8T6P6)
  UTP + L-glutamine + ATP + H2O = CTP + L-glutamate + ADP + phosphate + 2 H(+) [RHEA:26426]
  L-glutamine + H2O = L-glutamate + NH4(+) [RHEA:15889]
  UTP + NH4(+) + ATP = CTP + ADP + phosphate + 2 H(+) [RHEA:16597]
